A KEGG organism pathway
Organism: Nyctereutes procyonoides (raccoon dog) (Eukaryotes > Animals > Mammals > Carnivora)
The steps and any description are KEGG's general ones. This genome's genes are matched to them by orthology.

## Reaction sequence 1
1. Choline => Choline phosphate. ATP + Choline <=> ADP + Choline phosphate (R01021, EC 2.7.1.32). Catalysed by choline/ethanolamine kinase: CHKA (129499741), CHKB (129511813).
2. Choline phosphate => CDP-choline. CTP + Choline phosphate <=> Diphosphate + CDP-choline (R01890, EC 2.7.7.15). Catalysed by choline-phosphate cytidylyltransferase: PCYT1A (129503692), PCYT1B (129517510).
3. CDP-choline => Phosphatidylcholine. CDP-choline + 1,2-Diacyl-sn-glycerol <=> CMP + Phosphatidylcholine (R01321, EC 2.7.8.2). Catalysed by diacylglycerol cholinephosphotransferase: CHPT1 (129516968); choline/ethanolamine phosphotransferase: CEPT1 (129519187).

## Reaction sequence 2
1. Phosphatidylethanolamine => Phosphatidyl-N-methylethanolamine. S-Adenosyl-L-methionine + Phosphatidylethanolamine <=> S-Adenosyl-L-homocysteine + Phosphatidyl-N-methylethanolamine (R02056, EC 2.1.1.17). Catalysed by phosphatidylethanolamine/phosphatidyl-N-methylethanolamine N-methyltransferase: PEMT (129497282).
2. Phosphatidyl-N-methylethanolamine => Phosphatidyl-N-dimethylethanolamine. S-Adenosyl-L-methionine + Phosphatidyl-N-methylethanolamine <=> S-Adenosyl-L-homocysteine + Phosphatidyl-N-dimethylethanolamine (R03424, EC 2.1.1.71). Catalysed by phosphatidylethanolamine/phosphatidyl-N-methylethanolamine N-methyltransferase: PEMT.
3. Phosphatidyl-N-dimethylethanolamine => Phosphatidylcholine. S-Adenosyl-L-methionine + Phosphatidyl-N-dimethylethanolamine <=> S-Adenosyl-L-homocysteine + Phosphatidylcholine (R01320, EC 2.1.1.71). Catalysed by phosphatidylethanolamine/phosphatidyl-N-methylethanolamine N-methyltransferase: PEMT.

## Reaction sequence 3
1. Ethanolamine => Ethanolamine phosphate. ATP + Ethanolamine <=> ADP + Ethanolamine phosphate (R01468, EC 2.7.1.82). Catalysed by ethanolamine kinase: ETNK1 (129505578), ETNK2 (129515113); choline/ethanolamine kinase: CHKA, CHKB.
2. Ethanolamine phosphate => CDP-ethanolamine. CTP + Ethanolamine phosphate <=> Diphosphate + CDP-ethanolamine (R02038, EC 2.7.7.14). Catalysed by ethanolamine-phosphate cytidylyltransferase: PCYT2 (129517399).
3. CDP-ethanolamine => Phosphatidylethanolamine. CDP-ethanolamine + 1,2-Diacyl-sn-glycerol <=> CMP + Phosphatidylethanolamine (R02057, EC 2.7.8.1). Catalysed by ethanolaminephosphotransferase: SELENOI (129510901); choline/ethanolamine phosphotransferase: CEPT1.

## Reaction sequence 4 (genes listed for only part of it)
1. Phosphatidate => CDP-diacylglycerol. CTP + Phosphatidate <=> Diphosphate + CDP-diacylglycerol (R01799, EC 2.7.7.41). Catalysed by phosphatidate cytidylyltransferase: CDS2 (129493919), CDS1 (129501840).
2. CDP-diacylglycerol => Phosphatidylserine. Reaction R01800. No gene is listed for this step.
3. Phosphatidylserine => Phosphatidylethanolamine. Phosphatidylserine <=> Phosphatidylethanolamine + CO2 (R02055, EC 4.1.1.65). Catalysed by phosphatidylserine decarboxylase: PISD (129508401).

## Further reactions
  Choline => Acetylcholine. Acetyl-CoA + Choline <=> CoA + Acetylcholine (R01023, EC 2.3.1.6). Catalysed by choline O-acetyltransferase: CHAT (129523001).
  Acetylcholine => Choline. Acetylcholine + H2O <=> Choline + Acetate (R01026, EC 3.1.1.7). Catalysed by acetylcholinesterase: ACHE (129519694).
  Choline phosphate => Choline. Choline phosphate + H2O <=> Choline + Orthophosphate (R06871, EC 3.1.3.75). Catalysed by phosphoethanolamine/phosphocholine phosphatase: PHOSPHO1 (129512806).
  Phosphatidylcholine => Phosphatidate. Phosphatidylcholine + H2O <=> Phosphatidate + Choline (R01310, EC 3.1.4.4). Catalysed by phospholipase D1/2: PLD2 (129497555), PLD1 (129498486); phospholipase D3/4: PLD4 (129496140), PLD3 (129499852).
  Phosphatidate => 1,2-Diacyl-sn-glycerol. Phosphatidate + H2O <=> 1,2-Diacyl-sn-glycerol + Orthophosphate (R02239, EC 3.1.3.4). Catalysed by phospholipid phosphatase: PLPP3 (129497009), PLPP1 (129513798), PLPP2 (129521517); phosphatidate phosphatase LPIN: LPIN3 (129494547), LPIN2 (129508733), LPIN1 (129511092); diacylglycerol diphosphate phosphatase / phosphatidate phosphatase: PLPP4 (129493714), PLPP5 (129515868).
  1,2-Diacyl-sn-glycerol => Phosphatidate. ATP + 1,2-Diacyl-sn-glycerol <=> ADP + Phosphatidate (R02240, EC 2.7.1.107). Catalysed by diacylglycerol kinase (ATP): DGKD (129493713), DGKG (129498685), DGKZ (129499977), DGKB (129502710), DGKQ (129510143), DGKA (129511297), DGKE (129511607), DGKI (129516142), DGKH (129516413), DGKK (129517910).
  Phosphatidylcholine => 1-Acyl-sn-glycero-3-phosphocholine. Phosphatidylcholine + H2O <=> 1-Acyl-sn-glycero-3-phosphocholine + Fatty acid (R01315, EC 3.1.1.4). Catalysed by secretory phospholipase A2: PLA2G3 (129508345), PLA2G1B (129508367), PLA2G12B (129509347), PLA2G2D (129513272), PLA2G5 (129513303), PLA2G2C (129513595), PLA2G2F (129513961), 129514271, 129519852, PLA2G12A (129521242); phospholipase B1, membrane-associated: PLB1 (129510912); cytosolic phospholipase A2: PLA2G4B (129504094), PLA2G4E (129504214), PLA2G4D (129504267), PLA2G4F (129504273), PLA2G4A (129506021); calcium-independent phospholipase A2: PLA2G6 (129511663); HRAS-like suppressor 3: PLAAT3 (129503025).
  1-Acyl-sn-glycero-3-phosphocholine => Phosphatidylcholine. Acyl-CoA + 1-Acyl-sn-glycero-3-phosphocholine <=> CoA + Phosphatidylcholine (R01318, EC 2.3.1.23). Catalysed by lysophosphatidylcholine acyltransferase / lyso-PAF acetyltransferase: LPCAT1 (129498843), LPCAT2 (129513494); lysophospholipid acyltransferase: LPCAT4 (129504274); lysophospholipid acyltransferase 5: LPCAT3 (129503353).
  Phosphatidylcholine => 2-Acyl-sn-glycero-3-phosphocholine. Phosphatidylcholine + H2O <=> 2-Acyl-sn-glycero-3-phosphocholine + Fatty acid (R01316, EC 3.1.1.32). Catalysed by HRAS-like suppressor 3: PLAAT3.
  Phosphatidylcholine => 1-Acyl-sn-glycero-3-phosphocholine. Phosphatidylcholine + Sterol <=> 1-Acyl-sn-glycero-3-phosphocholine + Steryl ester (R02114, EC 2.3.1.43). Catalysed by lecithin-cholesterol acyltransferase: LCAT (129497215).
  1-Acyl-sn-glycero-3-phosphocholine => sn-Glycero-3-phosphocholine. 1-Acyl-sn-glycero-3-phosphocholine + H2O <=> sn-Glycero-3-phosphocholine + Fatty acid (R02746, EC 3.1.1.5). Catalysed by lysophospholipase I: LYPLA1 (129505312); lysophospholipase III: PLA2G15 (129497849); phospholipase B1, membrane-associated: PLB1; lysophospholipid hydrolase: PNPLA7 (129513088), PNPLA6 (129521559).
  sn-Glycero-3-phosphocholine => sn-Glycerol 3-phosphate + Choline. sn-Glycero-3-phosphocholine + H2O <=> Choline + sn-Glycerol 3-phosphate (R01030, EC 3.1.4.2). Catalysed by glycerophosphocholine phosphodiesterase GPCPD1: GPCPD1 (129523301); glycerophosphocholine phosphodiesterase: GDPD5 (129506720).
  sn-Glycerol 3-phosphate <=> Glycerone phosphate. sn-Glycerol 3-phosphate + NAD+ <=> Glycerone phosphate + NADH + H+ (R00842, EC 1.1.1.8). Catalysed by glycerol-3-phosphate dehydrogenase (NAD+): GPD1L (129507263), GPD1 (129517294).
  Glycerone phosphate => Acylglycerone phosphate. Acyl-CoA + Glycerone phosphate <=> CoA + Acylglycerone phosphate (R01013, EC 2.3.1.42). Catalysed by glyceronephosphate O-acyltransferase: GNPAT (129499141).
  1-Acyl-sn-glycerol 3-phosphate => Phosphatidate. Phosphatidate + CoA <=> 1-Acyl-sn-glycerol 3-phosphate + Acyl-CoA (R02241, EC 2.3.1.51). Catalysed by lysophosphatidate acyltransferase: AGPAT2 (129509560), AGPAT1 (129512533); lysocardiolipin and lysophospholipid acyltransferase: LCLAT1 (129511030); lysophospholipid acyltransferase 1/2: MBOAT1 (129508403), MBOAT2 (129511016); lysophosphatidic acid acyltransferase / lysophosphatidylinositol acyltransferase: AGPAT4 (129500317), AGPAT3 (129502193); lysophosphatidiate acyltransferase: AGPAT5 (129515883).
  sn-Glycerol 3-phosphate <=> Glycerone phosphate. sn-Glycerol 3-phosphate + FAD <=> Glycerone phosphate + FADH2 (R00848, EC 1.1.5.3). Catalysed by glycerol-3-phosphate dehydrogenase: GPD2 (129498695).
  sn-Glycerol 3-phosphate => 1-Acyl-sn-glycerol 3-phosphate. sn-Glycerol 3-phosphate + Acyl-CoA <=> 1-Acyl-sn-glycerol 3-phosphate + CoA (R00851, EC 2.3.1.15). Catalysed by glycerol-3-phosphate O-acyltransferase 1/2: GPAT2 (129510964), GPAM (129523316); glycerol-3-phosphate O-acyltransferase 3/4: GPAT3 (129501874), GPAT4 (129515877).
  CDP-glycerol => sn-Glycerol 3-phosphate. CDP-glycerol + H2O <=> CMP + sn-Glycerol 3-phosphate (R00855, EC 3.6.1.16). Catalysed by manganese-dependent ADP-ribose/CDP-alcohol diphosphatase: ADPRM (129496755).
  Phosphatidylcholine => Phosphatidylserine. Phosphatidylcholine + L-Serine <=> Phosphatidylserine + Choline (R07377). Catalysed by phosphatidylserine synthase 1: PTDSS1 (129495695).
  Phosphatidylserine => 2-Acyl-sn-glycero-3-phosphoserine. Phosphatidylserine + H2O <=> 2-Acyl-sn-glycero-3-phosphoserine + Fatty acid (R04034, EC 3.1.1.111, 3.1.1.32). Catalysed by phosphatidylserine sn-1 acylhydrolase: PLA1A (129503621); HRAS-like suppressor 3: PLAAT3.
  2-Acyl-sn-glycero-3-phosphocholine => sn-Glycero-3-phosphocholine. 2-Acyl-sn-glycero-3-phosphocholine + H2O <=> sn-Glycero-3-phosphocholine + Fatty acid (R02747, EC 3.1.1.5). Catalysed by lysophospholipase II: LYPLA2 (129514053); phospholipase B1, membrane-associated: PLB1; lysophospholipid hydrolase: PNPLA7, PNPLA6.
  Phosphatidylethanolamine => Phosphatidate. Phosphatidylethanolamine + H2O <=> Ethanolamine + Phosphatidate (R02051, EC 3.1.4.4). Catalysed by phospholipase D1/2: PLD2, PLD1; phospholipase D3/4: PLD4, PLD3.
  Phosphatidylethanolamine => Ethanolamine phosphate + 1,2-Diacyl-sn-glycerol. Phosphatidylethanolamine + H2O <=> 1,2-Diacyl-sn-glycerol + Ethanolamine phosphate (R02052, EC 3.1.4.62). Catalysed by sphingomyelin synthase / ceramide phosphoethanolamine synthase / phosphatidylethanolamine phospholipase C: SGMS1 (129507907), SGMS2 (129521142); ceramide phosphoethanolamine synthase / phosphatidylethanolamine phospholipase C: SAMD8 (129509574).
  Ethanolamine phosphate => Acetaldehyde. Ethanolamine phosphate + H2O <=> Acetaldehyde + Ammonia + Orthophosphate (R00748, EC 4.2.3.2). Catalysed by ethanolamine-phosphate phospho-lyase: ETNPPL (129521237).
  Ethanolamine phosphate => Ethanolamine. Ethanolamine phosphate + H2O <=> Ethanolamine + Orthophosphate (R06870, EC 3.1.3.75). Catalysed by phosphoethanolamine/phosphocholine phosphatase: PHOSPHO1.
  Phosphatidylethanolamine => 1-Acyl-sn-glycero-3-phosphoethanolamine. Phosphatidylethanolamine + H2O <=> 1-Acyl-sn-glycero-3-phosphoethanolamine + Fatty acid (R02053, EC 3.1.1.4). Catalysed by secretory phospholipase A2: PLA2G3, PLA2G1B, PLA2G12B, PLA2G2D, PLA2G5, PLA2G2C, PLA2G2F, 129514271, 129519852, PLA2G12A; phospholipase B1, membrane-associated: PLB1; cytosolic phospholipase A2: PLA2G4B, PLA2G4E, PLA2G4D, PLA2G4F, PLA2G4A; calcium-independent phospholipase A2: PLA2G6; HRAS-like suppressor 3: PLAAT3.
  1-Acyl-sn-glycero-3-phosphoethanolamine => sn-Glycero-3-phosphoethanolamine. 1-Acyl-sn-glycero-3-phosphoethanolamine + H2O <=> Fatty acid + sn-Glycero-3-phosphoethanolamine (R03416, EC 3.1.1.5). Catalysed by lysophospholipase I: LYPLA1; phospholipase B1, membrane-associated: PLB1; lysophospholipid hydrolase: PNPLA7, PNPLA6.
  sn-Glycero-3-phosphoethanolamine => Ethanolamine + sn-Glycerol 3-phosphate. sn-Glycero-3-phosphoethanolamine + H2O <=> Ethanolamine + sn-Glycerol 3-phosphate (R01470, EC 3.1.4.2). Catalysed by glycerophosphocholine phosphodiesterase GPCPD1: GPCPD1; glycerophosphocholine phosphodiesterase: GDPD5.
  1-Acyl-sn-glycero-3-phosphoethanolamine => Phosphatidylethanolamine. Phosphatidylethanolamine + CoA <=> 1-Acyl-sn-glycero-3-phosphoethanolamine + Acyl-CoA (R04480, EC 2.3.1.23). Catalysed by lysophospholipid acyltransferase: LPCAT4; lysophospholipid acyltransferase 5: LPCAT3; lysophospholipid acyltransferase 1/2: MBOAT1, MBOAT2.
  Phosphatidylethanolamine => 2-Acyl-sn-glycero-3-phosphoethanolamine. Phosphatidylethanolamine + H2O <=> 2-Acyl-sn-glycero-3-phosphoethanolamine + Fatty acid (R02054, EC 3.1.1.32). Catalysed by HRAS-like suppressor 3: PLAAT3.
  2-Acyl-sn-glycero-3-phosphoethanolamine => sn-Glycero-3-phosphoethanolamine. 2-Acyl-sn-glycero-3-phosphoethanolamine + H2O <=> Fatty acid + sn-Glycero-3-phosphoethanolamine (R03417, EC 3.1.1.5). Catalysed by lysophospholipase II: LYPLA2; phospholipase B1, membrane-associated: PLB1; lysophospholipid hydrolase: PNPLA7, PNPLA6.
  Phosphatidylethanolamine => Phosphatidylserine. Phosphatidylethanolamine + L-Serine <=> Phosphatidylserine + Ethanolamine (R07376, EC 2.7.8.29). Catalysed by phosphatidylserine synthase 2: PTDSS2 (129494129).
  CDP-diacylglycerol => Phosphatidylglycerophosphate. CDP-diacylglycerol + sn-Glycerol 3-phosphate <=> CMP + Phosphatidylglycerophosphate (R01801, EC 2.7.8.5). Catalysed by CDP-diacylglycerol---glycerol-3-phosphate 3-phosphatidyltransferase: PGS1 (129502194).
  CDP-diacylglycerol + Phosphatidylglycerol => Cardiolipin. Phosphatidylglycerol + CDP-diacylglycerol <=> Cardiolipin + CMP (R02030, EC 2.7.8.41). Catalysed by cardiolipin synthase (CMP-forming): CRLS1 (129497265).
  Monolysocardiolipin => Cardiolipin. Acyl-CoA + Monolysocardiolipin <=> CoA + Cardiolipin (R09037, EC 2.3.1.-). Catalysed by monolysocardiolipin acyltransferase: TAFAZZIN (129518365); lysocardiolipin and lysophospholipid acyltransferase: LCLAT1.
  CDP-diacylglycerol => 1-Phosphatidyl-D-myo-inositol. CDP-diacylglycerol + myo-Inositol <=> CMP + 1-Phosphatidyl-D-myo-inositol (R01802, EC 2.7.8.11). Catalysed by CDP-diacylglycerol--inositol 3-phosphatidyltransferase: CDIPT (129520273).
  1-Acylglycerophosphoinositol => 1-Phosphatidyl-D-myo-inositol. Acyl-CoA + 1-Acylglycerophosphoinositol <=> CoA + 1-Phosphatidyl-D-myo-inositol (R09034, EC 2.3.1.-). Catalysed by lysocardiolipin and lysophospholipid acyltransferase: LCLAT1; lysophospholipid acyltransferase 7: MBOAT7 (129500921); lysophosphatidic acid acyltransferase / lysophosphatidylinositol acyltransferase: AGPAT4, AGPAT3.
  1-Acyl-sn-glycero-3-phosphoserine => Phosphatidylserine. Acyl-CoA + 1-Acyl-sn-glycero-3-phosphoserine <=> CoA + Phosphatidylserine (R09035, EC 2.3.1.-). Catalysed by lysophospholipid acyltransferase: LPCAT4; lysophospholipid acyltransferase 5: LPCAT3; lysophospholipid acyltransferase 1/2: MBOAT1, MBOAT2.
  1-Acyl-sn-glycero-3-phosphoglycerol => Phosphatidylglycerol. Acyl-CoA + 1-Acyl-sn-glycero-3-phosphoglycerol <=> CoA + Phosphatidylglycerol (R09036, EC 2.3.1.-). Catalysed by lysophosphatidylcholine acyltransferase / lyso-PAF acetyltransferase: LPCAT1, LPCAT2; lysophospholipid acyltransferase: LPCAT4; lysocardiolipin and lysophospholipid acyltransferase: LCLAT1; lysophosphatidylglycerol acyltransferase 1: LPGAT1 (129505995).

The pathway described above: Glycerophospholipid metabolism - Nyctereutes procyonoides (raccoon dog)
KEGG pathway npo00564
Class: Metabolism > Lipid metabolism

## Modules complete in this genome
  Phosphatidylcholine (PC) biosynthesis, choline => PC (M00090)
  Phosphatidylcholine (PC) biosynthesis, PE => PC (M00091)
  Phosphatidylethanolamine (PE) biosynthesis, ethanolamine => PE (M00092)
